A KEGG organism pathway
Organism: Aquicella lusitana (Prokaryotes > Bacteria > other Gammaproteobacteria > Aquicella)
Genes are placed on KEGG's reference pathway by orthology. The organism may not use every step.

[Reaction sequence 1 (genes listed for only part of it)]
(1) L-Histidine => Urocanate. L-Histidine <=> Urocanate + Ammonia (R01168, EC 4.3.1.3). Catalysed by histidine ammonia-lyase: hutH (AQULUS_22440).
(2) Urocanate => 4-Imidazolone-5-propanoate. 4-Imidazolone-5-propanoate <=> Urocanate + H2O (R02914, EC 4.2.1.49). Catalysed by urocanate hydratase: hutU (AQULUS_22430).
(3) 4-Imidazolone-5-propanoate => N-Formimino-L-glutamate. 4-Imidazolone-5-propanoate + H2O <=> N-Formimino-L-glutamate (R02288, EC 3.5.2.7). Catalysed by imidazolonepropionase: hutI_2 (AQULUS_22410).
(4) N-Formimino-L-glutamate => N-Formyl-L-glutamate. Reaction R02286. No gene is listed for this step.
(5) N-Formyl-L-glutamate => L-Glutamate. Reaction R00525. No gene is listed for this step.
  Alternative to steps 4-5: N-Formimino-L-glutamate => L-Glutamate. N-Formimino-L-glutamate + H2O <=> L-Glutamate + Formamide (R02285, EC 3.5.3.8). Catalysed by formiminoglutamase: hutG_2 (AQULUS_22420), hutG_1 (AQULUS_16820).

[Further reactions]
  3-(Imidazol-4-yl)-2-oxopropyl phosphate <=> L-Histidinol phosphate. L-Histidinol phosphate + 2-Oxoglutarate <=> 3-(Imidazol-4-yl)-2-oxopropyl phosphate + L-Glutamate (R03243, EC 2.6.1.9). Catalysed by histidinol-phosphate aminotransferase: hisC2 (AQULUS_22240).
  Imidazole-4-acetaldehyde => Imidazole-4-acetate. Imidazole-4-acetaldehyde + NAD+ + H2O <=> Imidazole-4-acetate + NADH + H+ (R04065, EC 1.2.1.3). Catalysed by aldehyde dehydrogenase (NAD+): mdlD (AQULUS_22910).

The pathway described above: Histidine metabolism - Aquicella lusitana
KEGG pathway alg00340
Class: Metabolism > Amino acid metabolism

[Modules complete in this genome]
  Histidine degradation, histidine => N-formiminoglutamate => glutamate (M00045)
